One subsystem of Path2Models BMID000000142240, a genome-scale metabolic model of Ajellomyces capsulata (strain NAm1 / WU24): 16 reactions and 15 genes.
The model assigns no subsystems; reactions are grouped by the KEGG pathway of their KEGG reaction, so a group may be only a fragment of its pathway. Arrows are two-way because the pipeline did not curate directions.

reaction | equation | compartment | EC | gene rule | PMID
D-fructose-1,6-bisphosphate D-glyceraldehyde-3-phosphate-lyase (glycerone-phosphate-forming) | D-fructofuranose 1,6-bisphosphate(4-) <-> D-glyceraldehyde 3-phosphate + glycerone phosphate | intracellular | 4.1.2.13 | HCAG_00010 | -
D-glyceraldehyde-3-phosphate aldose-ketose-isomerase | glycerone phosphate <-> D-glyceraldehyde 3-phosphate | intracellular | 5.3.1.1 | HCAG_02511 | -
D-Fructose 1-phosphate D-glyceraldehyde-3-phosphate-lyase | D-glyceraldehyde + glycerone phosphate <-> D-fructofuranose 1-phosphate(2-) | intracellular | 4.1.2.13 | HCAG_00010 | -
ATP:D-fructose 1-phosphotransferase | H(+) + ADP + D-fructofuranose 1-phosphate(2-) <-> beta-D-fructofuranose + ATP | intracellular | 2.7.1.3 | HCAG_00040 | -
ATP:D-fructose 6-phosphotransferase | H(+) + ADP + beta-D-fructofuranose 6-phosphate(2-) <-> beta-D-fructofuranose + ATP | intracellular | 2.7.1.1, 2.7.1.4 | HCAG_03191 or HCAG_03661 or HCAG_08145 | -
Protein-N(pai)-phosphohistidine:sugar N(pai)-phosphotransferase | 2 H(+) + Protein histidine + D-fructofuranose 1-phosphate(2-) <-> beta-D-fructofuranose + Protein N(pi)-phospho-L-histidine | intracellular | 2.7.1.69 | HCAG_00040 | -
Protein-N(pai)-phosphohistidine:sugar N(pai)-phosphotransferase | 2 H(+) + D-mannopyranose 6-phosphate(2-) + Protein histidine <-> D-mannopyranose + Protein N(pi)-phospho-L-histidine | intracellular | 2.7.1.69 | HCAG_03191 or HCAG_03661 or HCAG_08145 | -
ATP:D-mannose 6-phosphotransferase | H(+) + D-mannopyranose 6-phosphate(2-) + ADP <-> D-mannopyranose + ATP | intracellular | 2.7.1.1, 2.7.1.7 | HCAG_03191 or HCAG_03661 or HCAG_08145 | -
ATP:D-fructose-6-phosphate 1-phosphotransferase | H(+) + D-fructofuranose 1,6-bisphosphate(4-) + ADP <-> ATP + beta-D-fructofuranose 6-phosphate(2-) | intracellular | 2.7.1.11 | HCAG_07552 or HCAG_03322 | -
D-Fructose-1,6-bisphosphate 1-phosphohydrolase | H2O + D-fructofuranose 1,6-bisphosphate(4-) <-> beta-D-fructofuranose 6-phosphate(2-) + phosphate | intracellular | 3.1.3.11 | HCAG_03322 or HCAG_07552 | -
beta-D-fructose-2,6-bisphosphate 2-phosphohydrolase | H2O + beta-D-fructofuranose 2,6-bisphosphate(4-) <-> beta-D-fructofuranose 6-phosphate(2-) + phosphate | intracellular | 3.1.3.25, 3.1.3.46 | HCAG_03954 or HCAG_06881 | -
ATP:D-fructose-6-phosphate 2-phosphotransferase | H(+) + beta-D-fructofuranose 2,6-bisphosphate(4-) + ADP <-> ATP + beta-D-fructofuranose 6-phosphate(2-) | intracellular | 2.7.1.105, 2.7.1.11 | HCAG_01385 | -
D-Mannitol-1-phosphate:NAD+ 5-oxidoreductase | H(+) + NADH(2-) + beta-D-fructofuranose 6-phosphate(2-) <-> NAD(+) + D-sorbitol-6-phosphate | intracellular | 1.1.1.140, 1.1.1.17 | HCAG_08720 | -
D-mannose-6-phosphate aldose-ketose-isomerase | beta-D-fructofuranose 6-phosphate(2-) <-> D-mannopyranose 6-phosphate(2-) | intracellular | 5.3.1.8 | HCAG_08436 | -
GTP:alpha-D-mannose-1-phosphate guanylyltransferase | H(+) + GTP + alpha-D-mannose 1-phosphate(2-) <-> diphosphate(3-) + GDP-alpha-D-mannose | intracellular | 2.7.7.13 | HCAG_01552 or HCAG_05711 | -
GDP:D-mannose-1-phosphate guanylyltransferase | H(+) + GDP-alpha-D-mannose + phosphate <-> H(+) + GDP(2-) + alpha-D-mannose 1-phosphate(2-) | intracellular | 2.7.7.22 | HCAG_01552 or HCAG_05711 | -

Subsystem: Fructose and mannose metabolism